One subsystem of EMBL GEMs Streptomyces aidingensis CGMCC 4 5739, a genome-scale metabolic model of Streptomyces aidingensis CGMCC 4 5739: 3 reactions and 2 genes.
The model file names no subsystems; reactions are grouped by the subsystem or pathway that their identifiers have in BiGG, VMH, KEGG or MetaCyc, so a group may be only a fragment of its pathway.

1. B-ketoacyl synthetase (octadecanoate), EC 2.3.1.41
   Acetyl-CoA + 23 H+ + 8 Malonyl-CoA + 16 Nicotinamide adenine dinucleotide phosphate - reduced → 8 CO2 + 9 Coenzyme A + 7 H2O + 16 Nicotinamide adenine dinucleotide phosphate + Octadecanoate (n-C18:0)  (cytosol)
   Genes: WP_093837229.1 and WP_093840382.1

2. B-ketoacyl synthetase (n-C18:1)
   Acetyl-CoA + 22 H+ + 8 Malonyl-CoA + 15 Nicotinamide adenine dinucleotide phosphate - reduced → 8 CO2 + 9 Coenzyme A + 7 H2O + 15 Nicotinamide adenine dinucleotide phosphate + Octadecenoate (n-C18:1)  (cytosol)
   Genes: WP_093837229.1 and WP_093840382.1

3. B-ketoacyl synthetase (n-C16:1)
   Acetyl-CoA + 19 H+ + 7 Malonyl-CoA + 13 Nicotinamide adenine dinucleotide phosphate - reduced → 7 CO2 + 8 Coenzyme A + 6 H2O + Hexadecenoate (n-C16:1) + 13 Nicotinamide adenine dinucleotide phosphate  (cytosol)
   Genes: WP_093837229.1 and WP_093840382.1

Subsystem: Fatty acid synthesis